Selenocysteinyl-tRNA(Sec) biosynthesis in Planosporangium mesophilum

Class: Aminoacyl-tRNA biosynthesis. Proteins placed by automatic annotation (unreviewed entries).

Sub-pathway: L-seryl-tRNA(Sec) from L-serine and tRNA(Sec)
Step 1 of 1: serine--tRNA ligase (EC 6.1.1.11). Genes: serS (Pme01_44970, A0A8J3TP88)
  tRNA(Ser) + L-serine + ATP = L-seryl-tRNA(Ser) + AMP + diphosphate + H(+) [RHEA:12292]
  tRNA(Sec) + L-serine + ATP = L-seryl-tRNA(Sec) + AMP + diphosphate + H(+) [RHEA:42580]

Sub-pathway: selenocysteinyl-tRNA(Sec) from L-seryl-tRNA(Sec) (bacterial route)
Step 1 of 1: L-seryl-tRNA(Sec) selenium transferase (EC 2.9.1.1). Genes: selA (Pme01_26820, A0A8J3TKK4)
  L-seryl-tRNA(Sec) + selenophosphate + H(+) = L-selenocysteinyl-tRNA(Sec) + phosphate [RHEA:22728]
